A KEGG organism pathway
Organism: Acholeplasma oculi (Prokaryotes > Bacteria > Mycoplasmatota > Acholeplasma)
Derived from the reference map by orthology, which does not show that the pathway is active here.

Reaction sequence 1
(1) UDP-glucose <=> UDP-alpha-D-galactose (R00291, EC 5.1.3.2). Catalysed by UDP-glucose 4-epimerase: galE (Aocu_04100).
(2) UDP-alpha-D-galactose <=> UDP-alpha-D-galactofuranose (R00505, EC 5.4.99.9). Catalysed by UDP-galactopyranose mutase: glf1 (Aocu_04190), glf2 (Aocu_04670).

Further reactions
- D-Galactose <=> alpha-D-Galactose (R10619, EC 5.1.3.3). Catalysed by aldose 1-epimerase: galM1 (Aocu_11220), galM2 (Aocu_11700).
- D-Tagatose 6-phosphate <=> D-Tagatose 1,6-bisphosphate. D-Tagatose 6-phosphate + ATP <=> D-Tagatose 1,6-bisphosphate + ADP (R03236, EC 2.7.1.11). Catalysed by 6-phosphofructokinase 1: pfkA2 (Aocu_04010); ATP-dependent phosphofructokinase / diphosphate-dependent phosphofructokinase: pfkA1 (Aocu_04000).
- D-Tagatose 6-phosphate <=> D-Tagatose 1,6-bisphosphate. CTP + D-Tagatose 6-phosphate <=> CDP + D-Tagatose 1,6-bisphosphate (R03237, EC 2.7.1.11). Catalysed by 6-phosphofructokinase 1: pfkA2.
- D-Tagatose 6-phosphate <=> D-Tagatose 1,6-bisphosphate. UTP + D-Tagatose 6-phosphate <=> UDP + D-Tagatose 1,6-bisphosphate (R03238, EC 2.7.1.11). Catalysed by 6-phosphofructokinase 1: pfkA2.
- D-Tagatose 6-phosphate <=> D-Tagatose 1,6-bisphosphate. ITP + D-Tagatose 6-phosphate <=> IDP + D-Tagatose 1,6-bisphosphate (R03239, EC 2.7.1.11). Catalysed by 6-phosphofructokinase 1: pfkA2.
- Sucrose => D-Glucose + D-Fructose. Sucrose + H2O <=> D-Fructose + D-Glucose (R00801, EC 3.2.1.10, 3.2.1.26). Catalysed by oligo-1,6-glucosidase: malL (Aocu_07280); beta-fructofuranosidase: Aocu_01420, Aocu_01560.
- Raffinose => Melibiose. Raffinose + H2O <=> Melibiose + D-Fructose (R02410, EC 3.2.1.26). Catalysed by beta-fructofuranosidase: Aocu_01420, Aocu_01560.
- Stachyose => D-Gal alpha 1->6D-Gal alpha 1->6D-Glucose. Stachyose + H2O <=> D-Gal alpha 1->6D-Gal alpha 1->6D-Glucose + D-Fructose (R03635, EC 3.2.1.26). Catalysed by beta-fructofuranosidase: Aocu_01420, Aocu_01560.
- D-Glucose 1-phosphate <=> UDP-glucose. UTP + D-Glucose 1-phosphate <=> Diphosphate + UDP-glucose (R00289, EC 2.7.7.9). Catalysed by UTP--glucose-1-phosphate uridylyltransferase: galU (Aocu_09450).
- D-Glucose 1-phosphate <=> alpha-D-Glucose 6-phosphate (R00959, EC 5.4.2.2). Catalysed by phosphoglucomutase: pgm (Aocu_09550).

Compounds on the reference map, across all species
UDP-glucose; D-Glucose; UDP-alpha-D-galactose; D-Fructose 6-phosphate; Sucrose; D-Fructose; D-Glucose 1-phosphate; Glycerone phosphate; Glycerol; D-Glyceraldehyde 3-phosphate; D-Galactose; myo-Inositol; D-Mannose; Lactose; alpha-D-Glucose; alpha-D-Galactose 1-phosphate; Raffinose; D-Glyceraldehyde; alpha-D-Glucose 6-phosphate; D-Sorbitol; D-Tagatose; D-Galactonate; alpha-D-Galactose; D-Tagatose 6-phosphate; D-Galactose 6-phosphate; N-Acetyl-D-galactosamine; 2-Dehydro-3-deoxy-D-galactonate; alpha-D-Galactosyl-(1->3)-1D-myo-inositol; 2-Dehydro-3-deoxy-6-phospho-D-galactonate; Stachyose; Galactitol; D-Galactosamine; D-Galactono-1,5-lactone; D-Galactono-1,4-lactone; UDP-alpha-D-galactofuranose; D-Tagatose 1,6-bisphosphate; Lactose 6'-phosphate; Melibiitol; Epimelibiose; 3-beta-D-Galactosyl-sn-glycerol; Melibiose; D-Gal alpha 1->6D-Gal alpha 1->6D-Glucose; Galactan; Galactitol 1-phosphate; N-Acetyl-D-galactosamine 6-phosphate; D-Galactosamine 6-phosphate

This pathway is Galactose metabolism - Acholeplasma oculi.
KEGG pathway aoc00052
Class: Metabolism > Carbohydrate metabolism

Modules complete in this genome
- UDP-Galf biosynthesis, UDP-Glc => UDP-Galf (M01004)

Related pathways
- Glycolysis / Gluconeogenesis; Pentose phosphate pathway; Pentose and glucuronate interconversions; Fructose and mannose metabolism; Amino sugar and nucleotide sugar metabolism
